MapMan bin: Coenzyme metabolism > NAD/NADP biosynthesis > NAD kinase
Species: Chenopodium quinoa
Database: MapMan bin assignment (MapMan store resource 546)
Identifier: 7.9.5
Parent bin: Coenzyme metabolism > NAD/NADP biosynthesis

Genes assigned to this bin (6):
aur62000145-ra, aur62007719-ra, aur62013423-ra, aur62019326-ra, aur62019651-ra, aur62039577-ra
